Clusters of the STRING functional association network
Organism: Cicer arietinum
Each line gives the genes, then the name.

LOC101513338, LOC101513992, LOC101513663, LOC101514543, LOC101498748, LOC101513808, LOC101489106, LOC105852659, CHS, LOC101503025 -> Chalcone synthase activity, and Siderophore metabolic process
LOC101514543, LOC101513808, LOC105852659, CHS, LOC101503025 -> Chalcone synthase activity
LOC101488280, LOC101506184, LOC101507696, LOC101493829, LOC101497954, LOC101501703, LOC101492339, LOC101506446, LOC101506554, LOC101511299 -> Selenoamino acid metabolism
LOC101493305, LOC101501370, LOC101492767, LOC101491984, LOC101504604, LOC101508569, LOC101495803, LOC101511254, LOC101492925, LOC101492596, LOC101511289, LOC101501974, LOC101503703, LOC101509377, CYP93C3, LOC101510693 -> Flavonoid biosynthesis
LOC101493305, LOC101492767, LOC101491984, LOC101504604, LOC101492596, LOC101511289, LOC101501974, LOC101503703, LOC101509377, LOC101510693 -> Flavonoid biosynthesis
LOC101492767, LOC101492596, LOC101511289, LOC101509377, LOC101510693 -> Mixed, incl. Flavonol synthase activity, and Flavanone 4-reductase activity
LOC101508569, LOC101495803, LOC101511254, LOC101492925, CYP93C3 -> Mixed, incl. Naringenin 3-dioxygenase activity, and Chalcone isomerase activity
LOC101506184, LOC101493829, LOC101492339, LOC101506446, LOC101506554 -> Aminoacyl-tRNA synthetase, class I, conserved site
LOC101500319, LOC101511139, LOC101489514, LOC113787158, LOC101499433 -> caffeoyl-CoA O-methyltransferase activity, and Nicotinate metabolic process
UGT72V1, LOC101506026, LOC105851877, LOC101510290, LOC101506453, LOC101499511, LOC101501223, LOC101513640, LOC101500894, LOC101489236, LOC101495715, LOC101509139, LOC101514640, LOC101504752, LOC101494541, LOC101514001, LOC101502840, LOC101496187, LOC101514256, LOC101501276, LOC101509288, LOC101513054, LOC101512726, LOC101514270, LOC101504377, LOC101496770, LOC101508237, LOC101500119, LOC101488651, LOC101501713, LOC101502042, LOC101499090, LOC101511060, LOC101503003, LOC101511809, LOC101510308, LOC101512680, LOC101499314, LOC101501013, LOC101500399, LOC101514325, LOC101510993, LOC101514542, LOC101491218, LOC101506508, LOC101511017, LOC105851861, LOC101505702, LOC101500560, LOC101488447, LOC101491418, LOC101501337, LOC101498308 -> Secretory peroxidase, and Cinnamyl alcohol dehydrogenase-like
UGT72V1, LOC101506026, LOC105851877, LOC101510290, LOC101506453, LOC101499511, LOC101501223, LOC101513640, LOC101489236, LOC101495715, LOC101514640, LOC101504752, LOC101494541, LOC101514001, LOC101502840, LOC101496187, LOC101514256, LOC101501276, LOC101509288, LOC101513054, LOC101512726, LOC101514270, LOC101504377, LOC101496770, LOC101508237, LOC101488651, LOC101501713, LOC101502042, LOC101511060, LOC101503003, LOC101511809, LOC101510308, LOC101499314, LOC101501013, LOC101500399, LOC101514325, LOC101510993, LOC101514542, LOC101491218, LOC101506508, LOC101511017, LOC105851861, LOC101505702, LOC101488447, LOC101491418, LOC101501337, LOC101498308 -> Secretory peroxidase, and Cinnamyl alcohol dehydrogenase-like
UGT72V1, LOC101506026, LOC105851877, LOC101510290, LOC101506453, LOC101499511, LOC101501223, LOC101513640, LOC101495715, LOC101514640, LOC101504752, LOC101494541, LOC101514001, LOC101502840, LOC101496187, LOC101514256, LOC101501276, LOC101509288, LOC101513054, LOC101512726, LOC101514270, LOC101504377, LOC101496770, LOC101508237, LOC101488651, LOC101501713, LOC101502042, LOC101503003, LOC101511809, LOC101510308, LOC101499314, LOC101501013, LOC101500399, LOC101514325, LOC101510993, LOC101514542, LOC101491218, LOC101511017, LOC105851861, LOC101505702, LOC101488447, LOC101491418 -> Hydrogen peroxide, and Cinnamyl alcohol dehydrogenase-like
UGT72V1, LOC101506026, LOC105851877, LOC101510290, LOC101506453, LOC101499511, LOC101501223, LOC101495715, LOC101514640, LOC101504752, LOC101494541, LOC101514001, LOC101502840, LOC101496187, LOC101514256, LOC101501276, LOC101509288, LOC101513054, LOC101512726, LOC101504377, LOC101496770, LOC101508237, LOC101488651, LOC101501713, LOC101502042, LOC101511809, LOC101510308, LOC101499314, LOC101501013, LOC101500399, LOC101514325, LOC101510993, LOC101514542, LOC101491218, LOC105851861, LOC101505702, LOC101491418 -> Hydrogen peroxide, and Cinnamyl alcohol dehydrogenase-like
UGT72V1, LOC101506026, LOC105851877, LOC101510290, LOC101506453, LOC101499511, LOC101501223, LOC101495715, LOC101514640, LOC101504752, LOC101496187, LOC101514256, LOC101501276, LOC101509288, LOC101513054, LOC101512726, LOC101504377, LOC101496770, LOC101488651, LOC101501713, LOC101502042, LOC101511809, LOC101510308, LOC101499314, LOC101501013, LOC101500399, LOC101514325, LOC101510993, LOC101514542, LOC105851861, LOC101505702, LOC101491418 -> Hydrogen peroxide, and Cinnamyl alcohol dehydrogenase-like
UGT72V1, LOC101506026, LOC105851877, LOC101506453, LOC101499511, LOC101501223, LOC101514640, LOC101504752, LOC101496187, LOC101514256, LOC101509288, LOC101513054, LOC101512726, LOC101504377, LOC101496770, LOC101488651, LOC101501713, LOC101502042, LOC101510308, LOC101499314, LOC101501013, LOC101500399, LOC101510993, LOC101514542, LOC105851861, LOC101505702, LOC101491418 -> Hydrogen peroxide, and Cinnamyl alcohol dehydrogenase-like
UGT72V1, LOC101506453, LOC101499511, LOC101501223, LOC101514640, LOC101504752, LOC101496187, LOC101514256, LOC101509288, LOC101513054, LOC101512726, LOC101504377, LOC101496770, LOC101488651, LOC101501713, LOC101502042, LOC101499314, LOC101501013, LOC101500399, LOC101510993, LOC101514542, LOC101491418 -> Mixed, incl. Peroxidase, active site, and Cinnamyl alcohol dehydrogenase-like
UGT72V1, LOC101506453, LOC101499511, LOC101501223, LOC101504752, LOC101496187, LOC101514256, LOC101509288, LOC101504377, LOC101488651, LOC101501713, LOC101502042, LOC101499314, LOC101500399, LOC101510993, LOC101514542, LOC101491418 -> Mixed, incl. Cinnamyl alcohol dehydrogenase-like, and Berberine/berberine-like
UGT72V1, LOC101506453, LOC101499511, LOC101496187, LOC101509288, LOC101504377, LOC101488651, LOC101501713, LOC101502042, LOC101499314, LOC101514542, LOC101491418 -> Mixed, incl. Cinnamyl alcohol dehydrogenase-like, and Berberine/berberine-like
LOC101506453, LOC101499511, LOC101496187, LOC101509288, LOC101504377, LOC101501713, LOC101502042 -> Cinnamyl alcohol dehydrogenase-like, and Berberine/berberine-like
LOC101489772, LOC101494325, LOC101500181, LOC101513987, LOC101509586, LOC101496845, LOC101515679, LOC101506758, LOC101498962, LOC101513964, LOC101507446, LOC101514022, LOC101494920, LOC101506726, LOC101491653 -> Mixed, incl. Epidermal cell fate specification, and Regulation of anthocyanin biosynthetic process
LOC101489772, LOC101513987, LOC101509586, LOC101515679, LOC101506758, LOC101498962, LOC101507446, LOC101514022, LOC101494920, LOC101506726 -> Mixed, incl. Epidermal cell fate specification, and Proanthocyanidin biosynthetic process
LOC101509586, LOC101515679, LOC101498962, LOC101507446, LOC101506726 -> Epidermal cell fate specification, and Positive regulation of anthocyanin metabolic process
LOC101510844, LOC101510517, LOC101493364, LOC101491496, LOC101494004, LOC101502609, LOC101500073, LOC101494039, LOC101489446, LOC101509431, LOC101499512, LOC101507849, LOC101492377, LOC101496722, LOC101510781, LOC101491747, LOC101507647, LOC101501963, LOC101490121, LOC101507340, LOC113785488, CHS1 -> Wax biosynthesis, and L-cystine transport
LOC101510517, LOC101493364, LOC101491496, LOC101494004, LOC101502609, LOC101499512, LOC101492377, LOC101507647, LOC101501963, LOC101490121, LOC101507340 -> L-cystine transport, and Fatty acyl-coenzyme A reductase, NAD-binding domain
LOC101493364, LOC101491496, LOC101492377, LOC101501963, LOC101490121 -> L-cystine transport, and Polysaccharide biosynthesis protein
LOC101500073, LOC101494039, LOC101491747, LOC113785488, CHS1 -> 4-phosphopantetheinyl transferase domain, and ChREBP activates metabolic gene expression
LOC101495076, LOC101502282, LOC101492060, LOC101499665, LOC101508799 -> Glucose-6-phosphate 1-epimerase, and Sesquiterpenoid and triterpenoid biosynthesis
LOC101493409, LOC101510939, LOC101502891, LOC101503994, LOC101498451, LOC101498793, LOC101501964, LOC101504883, LOC101512283, LOC101513249, LOC101513887, LOC101513577, LOC105851048, LOC101496622, LOC101499053, LOC101503301, LOC101511064, LOC105852875, LOC101511955, LOC101514232 -> Mixed, incl. Hydroxycinnamoyltransferase activity, and RNA recognition motif 2
LOC101493409, LOC101502891, LOC101503994, LOC101498451, LOC101498793, LOC101501964, LOC101512283, LOC101513887, LOC101513577, LOC105851048, LOC101496622, LOC101499053, LOC101511064, LOC101511955, LOC101514232 -> Mixed, incl. Hydroxycinnamoyltransferase activity, and RNA recognition motif 2
LOC101493409, LOC101501964, LOC101512283, LOC101496622, LOC101511064 -> Hydroxycinnamoyltransferase activity, and Calmodulin-binding
LOC101503994, LOC101498451, LOC101498793, LOC101513887, LOC105851048, LOC101499053 -> Mixed, incl. RNA recognition motif 2, and MT-associated protein TORTIFOLIA1/SPIRAL2-like
LOC101510939, LOC101504883, LOC101513249, LOC101503301, LOC105852875 -> Hydroxycinnamoyltransferase activity, and Transferase family
LOC101491595, LOC101493415, LOC101511543, LOC101498429, LOC101515697, LOC101499424, LOC101503992, LOC101489350, LOC101492723, LOC101509487, LOC101501677, LOC101498810 -> Alpha-Amylase Inhibitors (AAI), Lipid Transfer (LT) and Seed Storage (SS) Protein, and GDSL lipase/esterase-like, plant
LOC101511543, LOC101499424, LOC101503992, LOC101489350, LOC101509487, LOC101501677 -> Mixed, incl. Alpha-Amylase Inhibitors (AAI), Lipid Transfer (LT) and Seed Storage (SS) Protein, and Peroxidase, active site
LOC101510182, LOC101498534, LOC101498875, LOC101494221, LOC101511169, LOC101507763, LOC101510002, LOC101507993, LOC101511513, LOC101515302, LOC101503367, LOC101508303, LOC101511193, LOC101491517, LOC101505204, LOC101508965, LOC101508966, LOC101488618, LOC101497057, LOC101490587, LOC101503625, LOC101503293, LOC101514272, LOC101511347, LOC101509963, LOC101492568, LOC101506331, LOC101506013, LOC101490307, LOC101491469, LOC101512749, LOC101514488, LOC101514491, LOC101497551, LOC101497885, LOC101491391, LOC101494000, LOC101496150, LOC101508611, LOC101491937, LOC101514206, LOC101502300, LOC101512604, LOC101513344, LOC101511408, LOC101512278, LOC101491320, LOC101501042, LOC101494676, LOC101496430, LOC101496308, LOC101510861, LOC101510845, LOC101492361, LOC101488870, LOC101493034, LOC101503515 -> Isopenicillin N synthase-like, Fe(2+) 2OG dioxygenase domain
LOC101510182, LOC101498534, LOC101498875, LOC101511169, LOC101510002, LOC101507993, LOC101511513, LOC101515302, LOC101503367, LOC101508303, LOC101491517, LOC101505204, LOC101508965, LOC101508966, LOC101488618, LOC101497057, LOC101490587, LOC101503625, LOC101503293, LOC101514272, LOC101511347, LOC101509963, LOC101492568, LOC101506331, LOC101506013, LOC101490307, LOC101512749, LOC101514488, LOC101514491, LOC101497551, LOC101497885, LOC101491391, LOC101494000, LOC101496150, LOC101491937, LOC101514206, LOC101502300, LOC101512604, LOC101513344, LOC101511408, LOC101491320, LOC101501042, LOC101494676, LOC101496430, LOC101496308, LOC101510861, LOC101510845, LOC101492361, LOC101488870, LOC101493034, LOC101503515 -> Isopenicillin N synthase-like, Fe(2+) 2OG dioxygenase domain
LOC101510002, LOC101507993, LOC101511513, LOC101503367, LOC101508303, LOC101491517, LOC101505204, LOC101508965, LOC101488618, LOC101503625, LOC101514272, LOC101511347, LOC101509963, LOC101492568, LOC101506331, LOC101506013, LOC101490307, LOC101512749, LOC101514488, LOC101497885, LOC101494000, LOC101513344, LOC101511408, LOC101501042, LOC101496430, LOC101496308, LOC101510861, LOC101488870, LOC101493034, LOC101503515 -> Isopenicillin N synthase-like, Fe(2+) 2OG dioxygenase domain
LOC101510002, LOC101507993, LOC101511513, LOC101503367, LOC101508303, LOC101505204, LOC101488618, LOC101503625, LOC101492568, LOC101506331, LOC101506013, LOC101490307, LOC101512749, LOC101494000, LOC101513344, LOC101511408, LOC101501042, LOC101496430, LOC101496308, LOC101510861, LOC101488870, LOC101493034, LOC101503515 -> Isopenicillin N synthase-like, Fe(2+) 2OG dioxygenase domain
LOC101511513, LOC101508303, LOC101505204, LOC101488618, LOC101503625, LOC101492568, LOC101506331, LOC101506013, LOC101490307, LOC101512749, LOC101494000, LOC101513344, LOC101501042, LOC101496308, LOC101493034, LOC101503515 -> Non-haem dioxygenase N-terminal domain
LOC101511513, LOC101503625, LOC101492568, LOC101506331, LOC101506013, LOC101490307, LOC101512749, LOC101513344, LOC101496308, LOC101493034, LOC101503515 -> Mixed, incl. Glycosyl compound biosynthetic process, and Gibberellin 20-oxidase activity
